MapMan bin: Carbohydrate metabolism > oxidative pentose phosphate pathway > non-oxidative phase > transaldolase
Species: Tarenaya hassleriana
Database: MapMan bin assignment (PLAZA 5.0)
Identifier: 3.9.2.4
Parent bin: Carbohydrate metabolism > oxidative pentose phosphate pathway > non-oxidative phase

Genes assigned to this bin (1):
- THA.LOC104807252
